# Alpk1
Organism: Mus musculus (translated from human by orthology)
Identifier: E9QNX4

Regulation collected from pathway and interaction resources:
1. Signalling regulators without a cited paper, each activates Alpk1: Il2 [Wang]
2. Signalling regulators without a cited paper, each inhibits Alpk1: Phgdh [Wang]
3. Foxp3 (Forkhead box protein P3) regulates transcription of Alpk1 [HTRIdb; PMID 20554955]